Photosynthesis > photophosphorylation > photosystem II > photosynthetic acclimation > regulatory phosphorylation
Helianthus annuus, MapMan bin assignment (PLAZA 5.0)

Identifier: 1.1.1.5.1
Parent bin: Photosynthesis > photophosphorylation > photosystem II > photosynthetic acclimation
Child terms with annotated genes: Photosynthesis > photophosphorylation > photosystem II > photosynthetic acclimation > regulatory phosphorylation > protein kinase (STN7) (1); Photosynthesis > photophosphorylation > photosystem II > photosynthetic acclimation > regulatory phosphorylation > protein kinase (STN8) (1); Photosynthesis > photophosphorylation > photosystem II > photosynthetic acclimation > regulatory phosphorylation > phosphatase (PPH1/TAP38) (1); Photosynthesis > photophosphorylation > photosystem II > photosynthetic acclimation > regulatory phosphorylation > phosphatase (PBCP) (1)

Photosynthesis > photophosphorylation > photosystem II > photosynthetic acclimation > regulatory phosphorylation > protein kinase (STN7) (1):
HanXRQChr12g0364801

Photosynthesis > photophosphorylation > photosystem II > photosynthetic acclimation > regulatory phosphorylation > protein kinase (STN8) (1):
- HanXRQChr15g0464741

Photosynthesis > photophosphorylation > photosystem II > photosynthetic acclimation > regulatory phosphorylation > phosphatase (PPH1/TAP38) (1):
HanXRQChr07g0206421

Photosynthesis > photophosphorylation > photosystem II > photosynthetic acclimation > regulatory phosphorylation > phosphatase (PBCP) (1):
HanXRQChr05g0132391
